L-methionine biosynthesis via salvage pathway in Hafnia paralvei

Class: Amino-acid biosynthesis. Proteins placed by automatic annotation (unreviewed entries).

Sub-pathway: S-methyl-5-thio-alpha-D-ribose 1-phosphate from S-methyl-5'-thioadenosine (hydrolase route)
Step 1 of 2: adenosylhomocysteine nucleosidase (EC 3.2.2.9); methylthioadenosine nucleosidase (EC 3.2.2.16). Genes: mtnN (CJD50_00080, A0A2A2MGR7)
  S-methyl-5'-thioadenosine + H2O = 5-(methylsulfanyl)-D-ribose + adenine [RHEA:13617]
  S-adenosyl-L-homocysteine + H2O = S-(5-deoxy-D-ribos-5-yl)-L-homocysteine + adenine [RHEA:17805]
  5'-deoxyadenosine + H2O = 5-deoxy-D-ribose + adenine [RHEA:29859]
